Lanosterol biosynthesis in Lachancea thermotolerans CBS 6340

Class: Terpene metabolism. Proteins placed by automatic annotation (unreviewed entries).

Sub-pathway: lanosterol from farnesyl diphosphate
Step 1 of 3: squalene synthase (EC 2.5.1.21). Genes: KLTH0F06886g (C5DKR6)
  2 (2E,6E)-farnesyl diphosphate + NADH + H(+) = squalene + 2 diphosphate + NAD(+) [RHEA:32299]
  2 (2E,6E)-farnesyl diphosphate + NADPH + H(+) = squalene + 2 diphosphate + NADP(+) [RHEA:32295]
Step 2 of 3: squalene monooxygenase (EC 1.14.14.17). Genes: KLTH0B03784g (C5DCK4)
  squalene + reduced [NADPH--hemoprotein reductase] + O2 = (S)-2,3-epoxysqualene + oxidized [NADPH--hemoprotein reductase] + H2O + H(+) [RHEA:25282]
